Organism: Sphingomonas carotinifaciens. Proteins placed by automatic annotation (unreviewed entries).

Member: enoyl-[acyl-carrier-protein] reductase (NADH) (EC 1.3.1.9). Genes: SAMN05216557_103282 (A0A1G7KWT9)
  a 2,3-saturated acyl-[ACP] + NAD(+) = a (2E)-enoyl-[ACP] + NADH + H(+) [RHEA:10240]
Member: beta-ketoacyl-[acyl-carrier-protein] synthase III (EC 2.3.1.180). Genes: fabH (SAMN05216557_101980, A0A1G7GQ15)
  malonyl-[ACP] + acetyl-CoA + H(+) = 3-oxobutanoyl-[ACP] + CO2 + CoA [RHEA:12080]
Member: 3-oxoacyl-[acyl-carrier-protein] reductase (EC 1.1.1.100). Genes: SAMN05216557_10161 (A0A1G7ERC6)
  a (3R)-hydroxyacyl-[ACP] + NADP(+) = a 3-oxoacyl-[ACP] + NADPH + H(+) [RHEA:17397]
Member: beta-ketoacyl-[acyl-carrier-protein] synthase I (EC 2.3.1.41); beta-ketoacyl-[acyl-carrier-protein] synthase II (EC 2.3.1.179). Genes: SAMN05216557_10159 (A0A1G7EQL1)
  a fatty acyl-[ACP] + malonyl-[ACP] + H(+) = a 3-oxoacyl-[ACP] + holo-[ACP] + CO2 [RHEA:22836]
  (9Z)-hexadecenoyl-[ACP] + malonyl-[ACP] + H(+) = 3-oxo-(11Z)-octadecenoyl-[ACP] + holo-[ACP] + CO2 [RHEA:55040]
Other members. Genes: acpP (SAMN05216557_10160, A0A1G7ER81), SAMN05216557_10286 (A0A1G7I279)

Pathway: fatty acid biosynthesis (lipid metabolism) in Sphingomonas carotinifaciens.
